Pathway: Polyketide sugar unit biosynthesis - Hydrogenimonas thermophila
KEGG pathway htm00523
Organism: Hydrogenimonas thermophila (Prokaryotes > Bacteria > Campylobacterota > Hydrogenimonas)
The steps and any description are KEGG's general ones. This genome's genes are matched to them by orthology.
Class: Metabolism > Metabolism of terpenoids and polyketides

dTDP-L-Rha biosynthesis, Glc-1P => dTDP-L-Rha (module M00793, partly present):
1) D-Glucose 1-phosphate => dTDP-glucose. Reaction R02328. No gene is listed for this step.
2) dTDP-glucose => dTDP-4-oxo-6-deoxy-D-glucose. dTDP-glucose <=> dTDP-4-oxo-6-deoxy-D-glucose + H2O (R06513, EC 4.2.1.46). Catalysed by dTDP-glucose 4,6-dehydratase: rfbB (RZR91_10120).
3) dTDP-4-oxo-6-deoxy-D-glucose <=> dTDP-4-dehydro-beta-L-rhamnose (R06514, EC 5.1.3.13). Catalysed by dTDP-4-dehydrorhamnose 3,5-epimerase: RZR91_00280, rfbC (RZR91_10110).
4) dTDP-4-dehydro-beta-L-rhamnose => dTDP-L-rhamnose. dTDP-L-rhamnose + NADP+ <=> dTDP-4-dehydro-beta-L-rhamnose + NADPH + H+ (R02777, EC 1.1.1.133). Catalysed by dTDP-4-dehydrorhamnose reductase: rfbD (RZR91_10115).
